Organism: Strix nigrolineata. Proteins placed by automatic annotation (unreviewed entries).

Member: 2-(3-amino-3-carboxypropyl)histidine synthase (EC 2.5.1.108). Genes: Dph1 (CICNIG_R06853, A0A7K8V4U7)
  L-histidyl-[translation elongation factor 2] + S-adenosyl-L-methionine = 2-[(3S)-amino-3-carboxypropyl]-L-histidyl-[translation elongation factor 2] + S-methyl-5'-thioadenosine + H(+) [RHEA:36783]
Member: diphthine methyl ester synthase (EC 2.1.1.314). Genes: Dph5 (CICNIG_R13657, A0A7K8UT05)
  2-[(3S)-amino-3-carboxypropyl]-L-histidyl-[translation elongation factor 2] + 4 S-adenosyl-L-methionine = diphthine methyl ester-[translation elongation factor 2] + 4 S-adenosyl-L-homocysteine + 3 H(+) [RHEA:42652]
Other members. Genes: Dph2 (CICNIG_R05074, A0A7K8UUG0)

Pathway: peptidyl-diphthamide biosynthesis (protein modification) in Strix nigrolineata.
